MapMan bin: Protein translocation > nucleus > nucleocytoplasmic transport > nuclear pore complex (NPC) > transmembrane ring
Species: Oryza sativa Kitaake
Database: MapMan bin assignment (PLAZA 5.0)
Identifier: 23.5.1.1.4
Parent bin: Protein translocation > nucleus > nucleocytoplasmic transport > nuclear pore complex (NPC)
Child terms with annotated genes: Protein translocation > nucleus > nucleocytoplasmic transport > nuclear pore complex (NPC) > transmembrane ring > nucleoporin (GP210) (1); Protein translocation > nucleus > nucleocytoplasmic transport > nuclear pore complex (NPC) > transmembrane ring > nucleoporin (NDC1) (1)

Protein translocation > nucleus > nucleocytoplasmic transport > nuclear pore complex (NPC) > transmembrane ring > nucleoporin (GP210) (1):
OsKitaake09g202500

Protein translocation > nucleus > nucleocytoplasmic transport > nuclear pore complex (NPC) > transmembrane ring > nucleoporin (NDC1) (1):
OsKitaake02g289400
